Glutamine biosynthesis in Deferribacteraceae bacterium V6Fe1

Genome GCA_022813675.1 (Deferribacterota); 5 of 6 orthologous groups present.

- GlnA, Glutamine synthetase (COG0174; EC 6.3.1.2): DSN97_08345 (UOD34161.1, 471 aa)
  L-glutamate + NH4(+) + ATP = L-glutamine + ADP + phosphate + H(+)
- GltB1, Glutamate synthase domain 1 (COG0067; EC 1.4.1.13): DSN97_00055 (UOD34769.1, 368 aa), DSN97_10405 (UOD34551.1, 397 aa)
  2 L-glutamate + NADP(+) = L-glutamine + 2-oxoglutarate + NADPH + H(+)
- GltB2, Glutamate synthase domain 2 (COG0069; EC 1.4.1.13): DSN97_00050 (UOD34768.1, 547 aa), DSN97_10400 (UOD34550.1, 901 aa)
  2 L-glutamate + NADP(+) = L-glutamine + 2-oxoglutarate + NADPH + H(+)
- GltB3, Glutamate synthase domain 3 (COG0070; EC 1.4.1.13): DSN97_00045 (UOD34767.1, 776 aa), DSN97_10400 (UOD34550.1, 901 aa)
  2 L-glutamate + NADP(+) = L-glutamine + 2-oxoglutarate + NADPH + H(+)
- GltD, NADPH-dependent glutamate synthase small chain (COG0493; EC 1.4.1.13): DSN97_00045 (UOD34767.1, 776 aa), DSN97_05130 (UOD35700.1, 646 aa), DSN97_10410 (UOD34552.1, 568 aa)
  2 L-glutamate + NADP(+) = L-glutamine + 2-oxoglutarate + NADPH + H(+)
Not found in this genome: GdhA (COG0334)
